DNA damage response > mismatch repair (MMR) > MSH2-x mismatch repair heterodimer components
Miscanthus sinensis, MapMan bin assignment (PLAZA 5.0)

Identifier: 14.7.1
Parent bin: DNA damage response > mismatch repair (MMR)
Child terms with annotated genes: DNA damage response > mismatch repair (MMR) > MSH2-x mismatch repair heterodimer components > component MSH2 (1); DNA damage response > mismatch repair (MMR) > MSH2-x mismatch repair heterodimer components > component MSH3 (2); DNA damage response > mismatch repair (MMR) > MSH2-x mismatch repair heterodimer components > component MSH6 (2); DNA damage response > mismatch repair (MMR) > MSH2-x mismatch repair heterodimer components > component MSH7 (1)

DNA damage response > mismatch repair (MMR) > MSH2-x mismatch repair heterodimer components > component MSH2 (1):
- Misin03G294900

DNA damage response > mismatch repair (MMR) > MSH2-x mismatch repair heterodimer components > component MSH3 (2):
- Misin11G267000
- Misin15G068500

DNA damage response > mismatch repair (MMR) > MSH2-x mismatch repair heterodimer components > component MSH6 (2):
Misin03G169800, Misin04G181500

DNA damage response > mismatch repair (MMR) > MSH2-x mismatch repair heterodimer components > component MSH7 (1):
Misin06G036000
